A KEGG organism pathway
Organism: Streptomyces californicus (Prokaryotes > Bacteria > Actinomycetota > Streptomyces)
Projected from a reference pathway through KEGG orthologs, so not all of it need apply to this organism.
Only part of this genome's gene assignments is listed here.

[Interactions and regulation (reference wiring, genes placed by orthology)]
- Orthophosphate is linked to the complex of I6J39_18650 [pstB] + pstA + pstC + pstS (relation type not given).
- Teichoic acid is linked to I6J39_12300 [tagH]/I6J39_31380 [tagH] (relation type not given).
- Taurine is linked to I6J39_20760 [tauB] (relation type not given).
- Alkanesulfonate is linked to the complex of I6J39_03055 [ssuB]/I6J39_28850 [ssuB] + I6J39_03050 [ssuC] (relation type not given).
- Hemine is linked to I6J39_29405 [hrtA] (relation type not given).
- Oleandomycin is linked to I6J39_08345 [oleC5]/I6J39_22885 [oleC5] (relation type not given).
- Spermidine/Putrescine is linked to I6J39_26715 [potA] (relation type not given).
- Thiamine is linked to I6J39_26595 [thiQ] (relation type not given).
- Molybdate is linked to the complex of modB + modA (relation type not given).
- L-Glutamate is linked to the complex of I6J39_27205 [gluA]/I6J39_29545 [gluA] + I6J39_29560 [gluD] + I6J39_29555 [gluC] (relation type not given).
- 2-Aminoethylphosphonate is linked to the complex of I6J39_11520 [phnV] + I6J39_11525 [phnU] (relation type not given).
- Maltose/Maltodextrin is linked to ugpC (relation type not given).
- Betaine/Choline/L-Proline is linked to the complex of I6J39_05205 [proV]/I6J39_30830 [proV] + I6J39_05200 [proW] (relation type not given).
- Betaine/Choline/L-Proline is linked to the complex of I6J39_11935 [opuA]/I6J39_19580 [opuA]/I6J39_32820 [opuA] + I6J39_32810 [opuC] (relation type not given).
- Galactose oligosaccharide/Cyclomaltodextrin/Maltodextrin is linked to ugpC (relation type not given).
- L-Valine/L-Leucine/L-Isoleucine is linked to the complex of I6J39_07025 [livF]/I6J39_28120 [livF] + I6J39_07020 [livG]/I6J39_28125 [livG] + I6J39_28130 [livH]/I6J39_07015 [livM] + I6J39_07010 [livH]/I6J39_28130 [livH] + I6J39_07005 [livK]/I6J39_20420 [livK]/I6J39_28135 [livK] (relation type not given).
- Melibiose/Raffinose/Isomaltotriose is linked to ugpC (relation type not given).
- Mannitol/D-Sorbitol is linked to ugpC (relation type not given).
- Sucrose/Maltose/alpha,alpha-Trehalose is linked to the complex of ugpC + I6J39_12240 [aglG] (relation type not given).
- Oligopeptide is linked to the complex of I6J39_23680 [oppF]/I6J39_23705 [oppF] + I6J39_23675 [oppD]/I6J39_23700 [oppD] + I6J39_23670 [oppC]/I6J39_23695 [oppC] + I6J39_23665 [oppB]/I6J39_23690 [oppB] + I6J39_23660 [oppA]/I6J39_23685 [oppA] (relation type not given).
- N-Acetyl-D-glucosamine is linked to the complex of I6J39_28315 [ngcF] + ngcE (relation type not given).
- Cellobiose is linked to the complex of ugpC + I6J39_14810 [cebG] + I6J39_14805 [cebF] + I6J39_14800 [cebE] (relation type not given).
- alpha-1,5-L-Arabinobiose/alpha-1,5-L-Arabinotriose/alpha-1,5-L-Arabinotetraose is linked to ugpC (relation type not given).
- Chitobiose is linked to the complex of I6J39_12065 [dasC] + I6J39_12075 [dasA]/I6J39_24290 [dasA] + ugpC (relation type not given).
- Coelichelin/Fe-enterobactin is linked to the complex of I6J39_14550 [fagD] + I6J39_01205 [fepD]/I6J39_01685 [fepD]/I6J39_14535 [fepD] + I6J39_01010 [fepC] group (I6J39_01010 [fepC], I6J39_01195 [fepC], I6J39_01675 [fepC], I6J39_06110 [fepC], I6J39_14545 [fepC], I6J39_25955 [fepC], I6J39_28830 [fepC]) + I6J39_25950 [fepG]/I6J39_27870 [fepG]/I6J39_28825 [fepG] (relation type not given).
- Fe(III)hydroxamate is linked to I6J39_14610 [fhuC] (relation type not given).
- D-Glucose/D-Mannose is linked to ugpC (relation type not given).
- Adenosine/Inosine/Uridine is linked to the complex of I6J39_22445 [bmpA] + I6J39_22460 [nupC] (relation type not given).
- Zinc cation is linked to the complex of I6J39_09905 [znuC] + I6J39_09900 [znuA] (relation type not given).
- D-Xylose is linked to the complex of I6J39_28335 [xylG]/I6J39_33755 [xylG] + I6J39_33760 [xylF] (relation type not given).
- AI-2/D-Ribose/D-Xylose is linked to the complex of I6J39_30460 [rbsA]/I6J39_30730 [rbsA] + I6J39_30465 [rbsC] + I6J39_30470 [rbsB]/I6J39_30735 [rbsB] (relation type not given).
- D-Galactofuranose is linked to I6J39_01740 [ytfR] (relation type not given).
- Biotin is linked to I6J39_08745 [ecfT] (relation type not given).

[Genes]
- I6J39_07020: ABC transporter ATP-binding protein [K01995]
- I6J39_28125: ABC transporter ATP-binding protein [K01995]
- I6J39_07025: ABC transporter ATP-binding protein [K01996]
- I6J39_28120: ABC transporter ATP-binding protein [K01996]
- I6J39_07010: branched-chain amino acid ABC transporter permease [K01997]
- I6J39_28130: ABC transporter permease [K01997, K01998]
- I6J39_07015: branched-chain amino acid ABC transporter permease [K01998]
- I6J39_07005: branched-chain amino acid ABC transporter substrate-binding protein [K01999]
- I6J39_20420: ABC transporter substrate-binding protein [K01999]
- I6J39_28135: ABC transporter substrate-binding protein [K01999]
- I6J39_05205: betaine/proline/choline family ABC transporter ATP-binding protein [K02000; EC 7.6.2.9]
- I6J39_30830: betaine/proline/choline family ABC transporter ATP-binding protein [K02000; EC 7.6.2.9]
- I6J39_05200: ABC transporter permease/substrate binding protein [K02001]
- modB (I6J39_15975): molybdate ABC transporter permease subunit [K02017, K02018; EC 7.3.2.5]
- modA (I6J39_15970): molybdate transport system substrate-binding protein [K02020]
- I6J39_18650: phosphate ABC transporter ATP-binding protein [K02036; EC 7.3.2.1]
- pstC (I6J39_18660): phosphate transport system permease protein [K02037]
- pstA (I6J39_18655): phosphate transport system permease protein [K02038]
- pstS (I6J39_18665): phosphate transport system substrate-binding protein [K02040]
- I6J39_26595: ABC transporter ATP-binding protein [K02062; EC 7.6.2.15]
- I6J39_32810: ABC transporter substrate-binding protein [K05845]
- I6J39_11935: betaine/proline/choline family ABC transporter ATP-binding protein [K05847; EC 7.6.2.9]
- I6J39_19580: betaine/proline/choline family ABC transporter ATP-binding protein [K05847; EC 7.6.2.9]
- I6J39_32820: betaine/proline/choline family ABC transporter ATP-binding protein [K05847; EC 7.6.2.9]
- rbsD (I6J39_30745): D-ribose pyranase [K06726; EC 5.4.99.62]
- I6J39_22445: BMP family ABC transporter substrate-binding protein [K07335]
- I6J39_12300: ABC transporter ATP-binding protein [K09693; EC 7.5.2.4]
- I6J39_31380: ABC transporter ATP-binding protein [K09693; EC 7.5.2.4]
- I6J39_12190: ABC transporter permease [K09811]
- ftsE (I6J39_12195): cell division transport system ATP-binding protein [K09812]
- I6J39_29405: ABC transporter ATP-binding protein [K09814; EC 7.6.2.-]
- I6J39_09900: zinc ABC transporter substrate-binding protein [K09815]
- I6J39_09905: metal ABC transporter ATP-binding protein [K09817; EC 7.2.2.20]
- I6J39_29555: amino acid ABC transporter permease [K10006]
- I6J39_29560: amino acid ABC transporter permease [K10007]
- I6J39_27205: amino acid ABC transporter ATP-binding protein [K10008; EC 7.4.2.1]
- I6J39_29545: amino acid ABC transporter ATP-binding protein [K10008; EC 7.4.2.1]
- ugpC (I6J39_19175): multiple sugar transport system ATP-binding protein [K10112; EC 7.5.2.-]
- ngcE (I6J39_28310): N-acetylglucosamine transport system substrate-binding protein [K10200]
- I6J39_28315: sugar ABC transporter permease [K10201]
- I6J39_12240: carbohydrate ABC transporter permease [K10234]
- I6J39_14800: extracellular solute-binding protein [K10240]
- I6J39_14805: sugar ABC transporter permease [K10241]
- I6J39_14810: carbohydrate ABC transporter permease [K10242]
- I6J39_30470: substrate-binding domain-containing protein [K10439]
- I6J39_30735: substrate-binding domain-containing protein [K10439]
- I6J39_30465: ABC transporter permease [K10440]
- I6J39_30460: sugar ABC transporter ATP-binding protein [K10441; EC 7.5.2.7]
- I6J39_30730: ATP-binding cassette domain-containing protein [K10441; EC 7.5.2.7]
- I6J39_33760: substrate-binding domain-containing protein [K10543]
- I6J39_28335: sugar ABC transporter ATP-binding protein [K10545; EC 7.5.2.10]
- I6J39_33755: sugar ABC transporter ATP-binding protein [K10545; EC 7.5.2.10]
- I6J39_01740: ATP-binding cassette domain-containing protein [K10820; EC 7.5.2.9]
- I6J39_23680: dipeptide ABC transporter ATP-binding protein [K10823]
- I6J39_23705: dipeptide ABC transporter ATP-binding protein [K10823]
- I6J39_14610: ABC transporter ATP-binding protein [K10829; EC 7.2.2.16]
- I6J39_20760: ABC transporter ATP-binding protein [K10831; EC 7.6.2.7]
- I6J39_26715: ABC transporter ATP-binding protein [K11072; EC 7.6.2.11]
- I6J39_11520: ABC transporter permease subunit [K11082]
- I6J39_11525: 2-aminoethylphosphonate ABC transporter permease subunit [K11083]
- I6J39_03050: ABC transporter permease [K15554]
- I6J39_03055: ABC transporter ATP-binding protein [K15555; EC 7.6.2.14]
- I6J39_28850: ABC transporter ATP-binding protein [K15555; EC 7.6.2.14]
- I6J39_23660: ABC transporter substrate-binding protein [K15580]
- I6J39_23685: ABC transporter substrate-binding protein [K15580]
- I6J39_23665: ABC transporter permease [K15581]
- I6J39_23690: ABC transporter permease [K15581]
- I6J39_23670: ABC transporter permease [K15582]
- I6J39_23695: ABC transporter permease [K15582]
- I6J39_23675: ABC transporter ATP-binding protein [K15583]
- I6J39_23700: ABC transporter ATP-binding protein [K15583]
- I6J39_32710: ABC transporter ATP-binding protein [K16013]
- cydD (I6J39_17400): ATP-binding cassette, subfamily C, bacterial CydCD [K16014]
- I6J39_08745: energy-coupling factor transporter transmembrane protein EcfT [K16785]
- I6J39_12075: extracellular solute-binding protein [K17329]
- I6J39_24290: sugar ABC transporter substrate-binding protein [K17329]
- I6J39_12065: carbohydrate ABC transporter permease [K17331]
- I6J39_08345: ABC transporter permease [K18233]
- I6J39_22885: ABC transporter permease [K18233]
- I6J39_09435: ABC transporter ATP-binding protein [K18887]
- I6J39_01205: iron ABC transporter permease [K23186]
- I6J39_01685: iron ABC transporter permease [K23186]
- I6J39_14535: iron ABC transporter permease [K23186]
- I6J39_25950: iron chelate uptake ABC transporter family permease subunit [K23187]
- I6J39_27870: iron chelate uptake ABC transporter family permease subunit [K23187]
- I6J39_28825: iron chelate uptake ABC transporter family permease subunit [K23187]
- I6J39_01010: ABC transporter ATP-binding protein [K23188; EC 7.2.2.17, 7.2.2.-]
- I6J39_01195: ABC transporter ATP-binding protein [K23188; EC 7.2.2.17, 7.2.2.-]
- I6J39_01675: ABC transporter ATP-binding protein [K23188; EC 7.2.2.17, 7.2.2.-]
- I6J39_06110: ABC transporter ATP-binding protein [K23188; EC 7.2.2.17, 7.2.2.-]
- I6J39_14545: ABC transporter ATP-binding protein [K23188; EC 7.2.2.17, 7.2.2.-]
- I6J39_25955: ABC transporter ATP-binding protein [K23188; EC 7.2.2.17, 7.2.2.-]
- I6J39_28830: ABC transporter ATP-binding protein [K23188; EC 7.2.2.17, 7.2.2.-]
- I6J39_22460: ABC transporter permease [K23536]
- I6J39_14550: iron-siderophore ABC transporter substrate-binding protein [K25286]

Name of this pathway: ABC transporters - Streptomyces californicus
KEGG pathway scal02010
Class: Environmental Information Processing > Membrane transport
